Organism: Musa acuminata
Source: MapMan bin assignment (PLAZA 5.0)

Genes assigned to this bin (1):
- Ma11_g15560

MapMan bin: Lipid metabolism > lipid degradation > glycerol metabolism > FAD-dependent glycerol-3-phosphate dehydrogenase
Identifier: 5.7.4.4
Parent bin: Lipid metabolism > lipid degradation > glycerol metabolism
